# Other types of O-glycan biosynthesis - Xylanimonas protaetiae
KEGG pathway xya00514
Organism: Xylanimonas protaetiae (Prokaryotes > Bacteria > Actinomycetota > Xylanimonas)
The steps and any description are KEGG's general ones. This genome's genes are matched to them by orthology.
Class: Metabolism > Glycan biosynthesis and metabolism

## Reactions
  Dolichyl phosphate D-mannose + [Protein]-L-serine <=> Dolichyl phosphate + G13027 (R07620, EC 2.4.1.109). Catalysed by dolichyl-phosphate-mannose-protein mannosyltransferase: ET471_02550.
